Organism: Homo sapiens
Evidence: text mining, prediction, high-throughput screens or automatic expansion of pathway diagrams; not curated as such by hand

Text-mined or predicted regulation:
1. Transcription factors without a cited paper, each regulates transcription of [this gene product]: ATF2, CEBPZ, FOXM1, IRF3, KLF13, MYBL2, MYNN, PAX6, SMAD5, STAT5A, ZBED1 [ReMap, DoRothEA confidence D]; EGR1, ETS1, HNF4A, PRDM14, STAT1, TFAP2C [PAZAR, DoRothEA confidence D]; FOS [ENCODE-proximal, PAZAR, DoRothEA confidence D]; GTF2B, NFYA, NFYB, SP1, TBP [ENCODE-proximal]

Target: SFPQ
Identifier: P23246
Protein name: Splicing factor, proline- and glutamine-rich